# Chromatin organisation > post-translational histone modification > histone lysine methylation > class-I histone methyltransferase activities > PRC2 histone methylation complex > VRN/FIS/EMF core subcomplexes > component FIE

Organism: Carica papaya
Source: MapMan bin assignment (PLAZA 5.0)

Genes assigned to this bin (1):
- Cpa.g.sc97.70

Identifier: 12.3.3.2.1.1.2
Parent bin: Chromatin organisation > post-translational histone modification > histone lysine methylation > class-I histone methyltransferase activities > PRC2 histone methylation complex > VRN/FIS/EMF core subcomplexes
